L-homocysteine biosynthesis in Pseudoduganella aquatica

Class: Amino-acid biosynthesis. Proteins placed by automatic annotation (unreviewed entries).

Sub-pathway: L-homocysteine from S-adenosyl-L-homocysteine
Step 1 of 1: adenosylhomocysteinase (EC 3.13.2.1). Genes: ahcY (GTP77_07465, A0A7X4HBF2)
  S-adenosyl-L-homocysteine + H2O = L-homocysteine + adenosine [RHEA:21708]
